Organism: Triticum dicoccoides
Source: MapMan bin assignment (PLAZA 5.0)

Genes assigned to this bin (2):
- TRIDC2BG050090
- LOC119355387 (30S ribosomal protein 3, chloroplastic)

MapMan bin: Protein biosynthesis > organelle machinery > plastidial ribosome > small ribosomal subunit proteome > component psPSRP3
Identifier: 17.7.2.2.23
Parent bin: Protein biosynthesis > organelle machinery > plastidial ribosome > small ribosomal subunit proteome
